Riboflavin biosynthesis in Pseudoroseicyclus tamaricis

Class: Cofactor biosynthesis. Proteins placed by automatic annotation (unreviewed entries).

Sub-pathway: 2-hydroxy-3-oxobutyl phosphate from D-ribulose 5-phosphate
Step 1 of 1: 3,4-dihydroxy-2-butanone-4-phosphate synthase (EC 4.1.99.12). Genes: ribB (GZA08_14405, A0A6B2JUZ5)
  D-ribulose 5-phosphate = (2S)-2-hydroxy-3-oxobutyl phosphate + formate + H(+) [RHEA:18457]

Sub-pathway: 5-amino-6-(D-ribitylamino)uracil from GTP
Step 1 of 4: GTP cyclohydrolase II (EC 3.5.4.25). Genes: ribA (GZA08_16450, A0A6B2K411)
  GTP + 4 H2O = 2,5-diamino-6-hydroxy-4-(5-phosphoribosylamino)-pyrimidine + formate + 2 phosphate + 3 H(+) [RHEA:23704]
Step 2 of 4: diaminohydroxyphosphoribosylaminopyrimidine deaminase (EC 3.5.4.26); 5-amino-6-(5-phosphoribosylamino)uracil reductase (EC 1.1.1.193). Genes: ribD (GZA08_01245, A0A6B2JZP4)
  2,5-diamino-6-hydroxy-4-(5-phosphoribosylamino)-pyrimidine + H2O + H(+) = 5-amino-6-(5-phospho-D-ribosylamino)uracil + NH4(+) [RHEA:21868]
  5-amino-6-(5-phospho-D-ribitylamino)uracil + NADP(+) = 5-amino-6-(5-phospho-D-ribosylamino)uracil + NADPH + H(+) [RHEA:17845]

Sub-pathway: riboflavin from 2-hydroxy-3-oxobutyl phosphate and 5-amino-6-(D-ribitylamino)uracil
Step 1 of 2: 6,7-dimethyl-8-ribityllumazine synthase (EC 2.5.1.78). Genes: ribH (GZA08_14400, A0A6B2JUE5)
  (2S)-2-hydroxy-3-oxobutyl phosphate + 5-amino-6-(D-ribitylamino)uracil = 6,7-dimethyl-8-(1-D-ribityl)lumazine + phosphate + 2 H2O + H(+) [RHEA:26152]
